Pathway: Carbon fixation in photosynthetic organisms - Methylogaea oryzae
KEGG pathway moz00710
Organism: Methylogaea oryzae (Prokaryotes > Bacteria > other Gammaproteobacteria > Methylogaea)
The steps and any description are KEGG's general ones. This genome's genes are matched to them by orthology.
Only part of this genome's gene assignments is listed here.
Class: Metabolism > Energy metabolism

## CAM (Crassulacean acid metabolism), dark (module M00168, complete in this genome)
1. Phosphoenolpyruvate + CO2 => Oxaloacetate. Orthophosphate + Oxaloacetate <=> H2O + Phosphoenolpyruvate + CO2 (R00345, EC 4.1.1.31). Catalysed by phosphoenolpyruvate carboxylase: ppc (MoryE10_31180).
2. Oxaloacetate => (S)-Malate. (S)-Malate + NAD+ <=> Oxaloacetate + NADH + H+ (R00342, EC 1.1.1.37). Catalysed by malate dehydrogenase: mdh (MoryE10_27780).

## Reductive pentose phosphate cycle (Calvin cycle) (module M00165, partly present)
1. CO2 + D-Ribulose 1,5-bisphosphate => 3-Phospho-D-glycerate. D-Ribulose 1,5-bisphosphate + CO2 + H2O <=> 2 3-Phospho-D-glycerate (R00024, EC 4.1.1.39). Catalysed by ribulose-bisphosphate carboxylase large chain: cbbM (MoryE10_34350).
2. 3-Phospho-D-glycerate => 3-Phospho-D-glyceroyl phosphate. ATP + 3-Phospho-D-glycerate <=> ADP + 3-Phospho-D-glyceroyl phosphate (R01512, EC 2.7.2.3). Catalysed by phosphoglycerate kinase: pgk (MoryE10_30360).
3. 3-Phospho-D-glyceroyl phosphate => D-Glyceraldehyde 3-phosphate. D-Glyceraldehyde 3-phosphate + Orthophosphate + NAD+ <=> 3-Phospho-D-glyceroyl phosphate + NADH + H+ (R01061, EC 1.2.1.12). Catalysed by glyceraldehyde 3-phosphate dehydrogenase (phosphorylating): gap (MoryE10_33900).
4. D-Glyceraldehyde 3-phosphate <=> Glycerone phosphate (R01015, EC 5.3.1.1). Catalysed by triosephosphate isomerase (TIM): tpiA-1 (MoryE10_08510).
5. D-Glyceraldehyde 3-phosphate + Glycerone phosphate => D-Fructose 1,6-bisphosphate. D-Fructose 1,6-bisphosphate <=> Glycerone phosphate + D-Glyceraldehyde 3-phosphate (R01068, EC 4.1.2.13). Catalysed by fructose-bisphosphate aldolase, class II: fbaA (MoryE10_11690), fba (MoryE10_33170).
6. D-Fructose 1,6-bisphosphate => D-Fructose 6-phosphate. D-Fructose 1,6-bisphosphate + H2O <=> D-Fructose 6-phosphate + Orthophosphate (R00762, EC 3.1.3.11). Catalysed by fructose-1,6-bisphosphatase I: fbp (MoryE10_33880).
7. D-Fructose 6-phosphate + D-Glyceraldehyde 3-phosphate <=> D-Erythrose 4-phosphate + D-Xylulose 5-phosphate (R01067, EC 2.2.1.1). Catalysed by transketolase: tktA_1 (MoryE10_02460), tktA_2 (MoryE10_07590).
8. D-Erythrose 4-phosphate + Glycerone phosphate => Sedoheptulose 1,7-bisphosphate. Sedoheptulose 1,7-bisphosphate <=> Glycerone phosphate + D-Erythrose 4-phosphate (R01829, EC 4.1.2.13). Catalysed by fructose-bisphosphate aldolase, class II: fbaA, fba.
9. From the product of step 7: D-Erythrose 4-phosphate + D-Fructose 6-phosphate => Sedoheptulose 7-phosphate + D-Glyceraldehyde 3-phosphate. Sedoheptulose 7-phosphate + D-Glyceraldehyde 3-phosphate <=> D-Erythrose 4-phosphate + D-Fructose 6-phosphate (R08575, EC 2.2.1.2). Catalysed by transaldolase: tal (MoryE10_07610).
10. From the product of step 8: Sedoheptulose 1,7-bisphosphate => Sedoheptulose 7-phosphate. Reaction R01845.
11. Sedoheptulose 7-phosphate + D-Glyceraldehyde 3-phosphate <=> D-Ribose 5-phosphate + D-Xylulose 5-phosphate (R01641, EC 2.2.1.1). Catalysed by transketolase: tktA_1, tktA_2.
12. D-Ribose 5-phosphate <=> D-Ribulose 5-phosphate (R01056, EC 5.3.1.6). Catalysed by ribose 5-phosphate isomerase A: rpiA_1 (MoryE10_02100), rpiA_2 (MoryE10_30590).
13. From the product of step 11: D-Xylulose 5-phosphate => D-Ribulose 5-phosphate. D-Ribulose 5-phosphate <=> D-Xylulose 5-phosphate (R01529, EC 5.1.3.1). Catalysed by ribulose-phosphate 3-epimerase: rpe (MoryE10_01180), MoryE10_15220.
14. D-Ribulose 5-phosphate => D-Ribulose 1,5-bisphosphate. Reaction R01523.

## Further reactions
* Pyruvate => Phosphoenolpyruvate. ATP + Pyruvate + Orthophosphate <=> AMP + Phosphoenolpyruvate + Diphosphate (R00206, EC 2.7.9.1). Catalysed by pyruvate, orthophosphate dikinase: MoryE10_07990.

## Modules complete in this genome
* CAM (Crassulacean acid metabolism), dark (M00168)
